Lipid metabolism > sphingolipid biosynthesis > ceramide synthase (LOH)
Oryza sativa ssp. indica, MapMan bin assignment (PLAZA 5.0)

Identifier: 5.4.6
Parent bin: Lipid metabolism > sphingolipid biosynthesis

Genes assigned to this bin (4):
OsR498G0204693700.01, OsR498G0305627400.01, OsR498G0204185600.01, OsR498G0917291500.01
